Photosynthesis > photophosphorylation > chlororespiration > NADH dehydrogenase-like (NDH) complex > lumen subcomplex L > component PnsL1
Panicum hallii, MapMan bin assignment (PLAZA 5.0)

Identifier: 1.1.8.1.4.1
Parent bin: Photosynthesis > photophosphorylation > chlororespiration > NADH dehydrogenase-like (NDH) complex > lumen subcomplex L

Genes assigned to this bin (1):
- Pahal.9G510500
